Thiamine metabolism in unclassified Libanicoccus (metagenomic species pangenome msp_1596)
Subsystem of Gut microbiome atlas model msp_1596, a genome-scale metabolic model of unclassified Libanicoccus (metagenomic species pangenome msp_1596). It holds 7 reactions.
The model file names no subsystems; reactions are grouped by the subsystem or pathway that their identifiers have in BiGG, VMH, KEGG or MetaCyc, so a group may be only a fragment of its pathway.

1. ATP:4-amino-2-methyl-5-phosphomethylpyrimidine phosphotransferase (rxn03108), EC 2.7.4.7
   ATP + 4-Amino-5-phosphomethyl-2-methylpyrimidine <-> ADP + 4-Amino-2-methyl-5-diphosphomethylpyrimidine  (cytosol)

2. 2-Methyl-4-amino-5-hydroxymethylpyrimidine-diphosphate:4-methyl-5- (rxn02305), EC 2.5.1.3
   H+ + 4-Methyl-5--2-phosphoethyl-thiazole + 4-Amino-2-methyl-5-diphosphomethylpyrimidine <-> PPi + Thiamine phosphate  (cytosol)

3. thiamin phosphatase, extracellular (rxn01539), EC 3.1.3.-, 3.1.3.2
   H2O + Thiamine phosphate -> Phosphate + H+ + Thiamin  (cytosol)

4. ATP:thiamin pyrophosphotransferase (rxn00440), EC 2.7.6.2
   ATP + Thiamin -> AMP + TPP  (cytosol)

5. Thiamin diphosphate phosphohydrolase (rxn00436), EC 3.6.1.15
   H2O + TPP -> Phosphate + H+ + Thiamine phosphate  (cytosol)

6. 1-Deoxy-D-xylulose-5-phosphate pyruvate-lyase (carboxylating) (rxn03909), EC 2.2.1.7
   Pyruvate + H+ + Glyceraldehyde3-phosphate -> CO2 + 1-deoxy-D-xylulose5-phosphate  (cytosol)

7. L-cysteine:[ThiI] sulfurtransferase (rxn07292), EC 2.8.1.7
   L-Cysteine + C15811 <-> L-Alanine + C15812  (cytosol)